Organism: Homo sapiens

Components:
- NUP42 (Nucleoporin NUP42, UniProt O15504)
- NUP62 (Nuclear pore glycoprotein p62, UniProt P37198)
- NUP98 (Nuclear pore complex protein Nup98-Nup96, UniProt P52948)
- RAE1 (mRNA export factor RAE1, UniProt P78406)
- GLE1 (mRNA export factor GLE1, UniProt Q53GS7)
- NXT1 (NTF2-related export protein 1, UniProt Q9UKK6)

hu.MAP: huMAP3_03647.1
Evidence: machine learning method evidence used in automatic assertion (ECO:0008004)

Complex: Predicted complex GLE1-NUP42-NUP62-NUP98 and others
Complex Portal accession: CPX-14755